# LOC106326579 targets (part 3 of 4)

Organism: Brassica oleracea
Source: PlantRegMap

Genes with the motif in their promoter, continued:
LOC106318791, LOC106318809, LOC106318819, LOC106318825, LOC106318831, LOC106318837, LOC106318858, LOC106318864, LOC106318865, LOC106318867, LOC106318871, LOC106318886, LOC106318894, LOC106318895, LOC106318904, LOC106318912, LOC106318914, LOC106318932, LOC106318934, LOC106318948, LOC106318949, LOC106318953, LOC106318962, LOC106318965, LOC106318979,
LOC106318989, LOC106318994, LOC106318998, LOC106318999, LOC106319020, LOC106319021, LOC106319022, LOC106319024, LOC106319030, LOC106319031, LOC106319034, LOC106319036, LOC106319038, LOC106319043, LOC106319051, LOC106319053, LOC106319071, LOC106319073, LOC106319083, LOC106319087, LOC106319092, LOC106319095, LOC106319101, LOC106319134, LOC106319142,
LOC106319150, LOC106319157, LOC106319162, LOC106319165, LOC106319168, LOC106319171, LOC106319174, LOC106319178, LOC106319198, LOC106319205, LOC106319210, LOC106319212, LOC106319216, LOC106319229, LOC106319238, LOC106319258, LOC106319261, LOC106319264, LOC106319266, LOC106319281, LOC106319282, LOC106319298, LOC106319303, LOC106319311, LOC106319312,
LOC106319316, LOC106319319, LOC106319323, LOC106319326, LOC106319328, LOC106319333, LOC106319342, LOC106319344, LOC106319346, LOC106319356, LOC106319357, LOC106319362, LOC106319367, LOC106319385, LOC106319426, LOC106319432, LOC106319443, LOC106319451, LOC106319456, LOC106319461, LOC106319466, LOC106319478, LOC106319480, LOC106319485, LOC106319489,
LOC106319491, LOC106319494, LOC106319513, LOC106319517, LOC106319523, LOC106319527, LOC106319533, LOC106319538, LOC106319542, LOC106319545, LOC106319549, LOC106319554, LOC106319555, LOC106319570, LOC106319575, LOC106319598, LOC106319610, LOC106319612, LOC106319613, LOC106319619, LOC106319632, LOC106319647, LOC106319663, LOC106319683, LOC106319691,
LOC106319707, LOC106319716, LOC106319717, LOC106319723, LOC106319737, LOC106319741, LOC106319750, LOC106319754, LOC106319755, LOC106319758, LOC106319762, LOC106319764, LOC106319765, LOC106319770, LOC106319781, LOC106319782, LOC106319787, LOC106319792, LOC106319799, LOC106319801, LOC106319833, LOC106319849, LOC106319851, LOC106319857, LOC106319861,
LOC106319869, LOC106319875, LOC106319878, LOC106319880, LOC106319882, LOC106319883, LOC106319889, LOC106319893, LOC106319899, LOC106319913, LOC106319922, LOC106319923, LOC106319928, LOC106319930, LOC106319932, LOC106319935, LOC106319937, LOC106319942, LOC106319944, LOC106319954, LOC106319968, LOC106319998, LOC106320014, LOC106320021, LOC106320034,
LOC106320037, LOC106320044, LOC106320052, LOC106320063, LOC106320069, LOC106320082, LOC106320094, LOC106320096, LOC106320103, LOC106320108, LOC106320111, LOC106320117, LOC106320118, LOC106320124, LOC106320129, LOC106320172, LOC106320174, LOC106320183, LOC106320188, LOC106320189, LOC106320203, LOC106320211, LOC106320214, LOC106320215, LOC106320228,
LOC106320239, LOC106320240, LOC106320241, LOC106320243, LOC106320247, LOC106320248, LOC106320254, LOC106320264, LOC106320273, LOC106320282, LOC106320293, LOC106320311, LOC106320313, LOC106320316, LOC106320317, LOC106320321, LOC106320323, LOC106320339, LOC106320346, LOC106320353, LOC106320354, LOC106320355, LOC106320363, LOC106320372, LOC106320385,
LOC106320393, LOC106320396, LOC106320416, LOC106320422, LOC106320423, LOC106320447, LOC106320456, LOC106320458, LOC106320472, LOC106320481, LOC106320483, LOC106320488, LOC106320492, LOC106320496, LOC106320497, LOC106320508, LOC106320521, LOC106320530, LOC106320537, LOC106320547, LOC106320554, LOC106320560, LOC106320565, LOC106320566, LOC106320577,
LOC106320578, LOC106320587, LOC106320613, LOC106320624, LOC106320639, LOC106320644, LOC106320654, LOC106320664, LOC106320679, LOC106320684, LOC106320716, LOC106320731, LOC106320739, LOC106320743, LOC106320751, LOC106320753, LOC106320761, LOC106320765, LOC106320776, LOC106320781, LOC106320785, LOC106320786, LOC106320791, LOC106320796, LOC106320817,
LOC106320842, LOC106320844, LOC106320867, LOC106320894, LOC106320902, LOC106320905, LOC106320910, LOC106320920, LOC106320948, LOC106320955, LOC106320956, LOC106320957, LOC106320960, LOC106320975, LOC106320976, LOC106320980, LOC106320982, LOC106320987, LOC106320990, LOC106320998, LOC106321012, LOC106321020, LOC106321027, LOC106321036, LOC106321042,
LOC106321061, LOC106321080, LOC106321095, LOC106321106, LOC106321107, LOC106321130, LOC106321144, LOC106321148, LOC106321150, LOC106321151, LOC106321189, LOC106321192, LOC106321193, LOC106321201, LOC106321221, LOC106321225, LOC106321236, LOC106321248, LOC106321257, LOC106321264, LOC106321266, LOC106321272, LOC106321288, LOC106321303, LOC106321310,
LOC106321311, LOC106321312, LOC106321384, LOC106321386, LOC106321390, LOC106321391, LOC106321401, LOC106321402, LOC106321423, LOC106321432, LOC106321433, LOC106321434, LOC106321439, LOC106321445, LOC106321448, LOC106321464, LOC106321471, LOC106321479, LOC106321493, LOC106321497, LOC106321502, LOC106321507, LOC106321514, LOC106321516, LOC106321538,
LOC106321545, LOC106321563, LOC106321606, LOC106321626, LOC106321627, LOC106321636, LOC106321648, LOC106321653, LOC106321712, LOC106321732, LOC106321745, LOC106321771, LOC106321773, LOC106321802, LOC106321803, LOC106321807, LOC106321809, LOC106321860, LOC106321863, LOC106321875, LOC106321885, LOC106321901, LOC106321968, LOC106321975, LOC106321991,
LOC106322025, LOC106322026, LOC106322043, LOC106322053, LOC106322057, LOC106322060, LOC106322088, LOC106322096, LOC106322115, LOC106322133, LOC106322160, LOC106322165, LOC106322174, LOC106322197, LOC106322215, LOC106322231, LOC106322238, LOC106322244, LOC106322253, LOC106322264, LOC106322292, LOC106322338, LOC106322342, LOC106322368, LOC106322378,
LOC106322388, LOC106322423, LOC106322428, LOC106322429, LOC106322430, LOC106322440, LOC106322442, LOC106322445, LOC106322446, LOC106322447, LOC106322471, LOC106322473, LOC106322481, LOC106322497, LOC106322510, LOC106322526, LOC106322529, LOC106322534, LOC106322537, LOC106322555, LOC106322556, LOC106322563, LOC106322578, LOC106322579, LOC106322590,
LOC106322596, LOC106322624, LOC106322633, LOC106322634, LOC106322638, LOC106322644, LOC106322679, LOC106322686, LOC106322692, LOC106322712, LOC106322721, LOC106322745, LOC106322746, LOC106322778, LOC106322780, LOC106322784, LOC106322785, LOC106322789, LOC106322796, LOC106322800, LOC106322818, LOC106322828, LOC106322832, LOC106322841, LOC106322843,
LOC106322847, LOC106322862, LOC106322888, LOC106322896, LOC106322914, LOC106322918, LOC106322919, LOC106322928, LOC106322978, LOC106322986, LOC106322995, LOC106323017, LOC106323021, LOC106323046, LOC106323047, LOC106323056, LOC106323074, LOC106323078, LOC106323079, LOC106323081, LOC106323093, LOC106323094, LOC106323104, LOC106323109, LOC106323144,
LOC106323149, LOC106323154, LOC106323163, LOC106323164, LOC106323169, LOC106323174, LOC106323191, LOC106323199, LOC106323214, LOC106323234, LOC106323259, LOC106323260, LOC106323271, LOC106323292, LOC106323294, LOC106323295, LOC106323298, LOC106323311, LOC106323319, LOC106323336, LOC106323367, LOC106323369, LOC106323370, LOC106323378, LOC106323384,
LOC106323387, LOC106323390, LOC106323399, LOC106323407, LOC106323413, LOC106323423, LOC106323425, LOC106323456, LOC106323459, LOC106323460, LOC106323461, LOC106323463, LOC106323483, LOC106323491, LOC106323508, LOC106323520, LOC106323527, LOC106323552, LOC106323565, LOC106323569, LOC106323577, LOC106323578, LOC106323583, LOC106323599, LOC106323600,
LOC106323629, LOC106323642, LOC106323652, LOC106323657, LOC106323682, LOC106323688, LOC106323689, LOC106323692, LOC106323697, LOC106323723, LOC106323724, LOC106323727, LOC106323732, LOC106323737, LOC106323738, LOC106323747, LOC106323768, LOC106323773, LOC106323774, LOC106323776, LOC106323778, LOC106323779, LOC106323790, LOC106323794, LOC106323795,
LOC106323817, LOC106323818, LOC106323828, LOC106323859, LOC106323861, LOC106323870, LOC106323873, LOC106323883, LOC106323906, LOC106323908, LOC106323911, LOC106323917, LOC106323923, LOC106323926, LOC106323937, LOC106323941, LOC106323953, LOC106323959, LOC106323962, LOC106323967, LOC106323975, LOC106323978, LOC106323983, LOC106323985, LOC106323991,
LOC106323997, LOC106324010, LOC106324018, LOC106324021, LOC106324029, LOC106324042, LOC106324046, LOC106324050, LOC106324054, LOC106324059, LOC106324066, LOC106324078, LOC106324087, LOC106324088, LOC106324089, LOC106324103, LOC106324121, LOC106324123, LOC106324126, LOC106324133, LOC106324142, LOC106324149, LOC106324154, LOC106324160, LOC106324167,
LOC106324173, LOC106324178, LOC106324181, LOC106324182, LOC106324191, LOC106324198, LOC106324213, LOC106324216, LOC106324226, LOC106324230, LOC106324246, LOC106324251, LOC106324257, LOC106324259, LOC106324260, LOC106324263, LOC106324284, LOC106324287, LOC106324292, LOC106324306, LOC106324322, LOC106324332, LOC106324333, LOC106324335, LOC106324347,
LOC106324388, LOC106324393, LOC106324402, LOC106324403, LOC106324409, LOC106324412, LOC106324424, LOC106324437, LOC106324448, LOC106324463, LOC106324464, LOC106324465, LOC106324479, LOC106324503, LOC106324525, LOC106324534, LOC106324544, LOC106324546, LOC106324550, LOC106324553, LOC106324554, LOC106324557, LOC106324562, LOC106324567, LOC106324570,
LOC106324591, LOC106324594, LOC106324597, LOC106324600, LOC106324603, LOC106324616, LOC106324633, LOC106324640, LOC106324647, LOC106324653, LOC106324655, LOC106324662, LOC106324671, LOC106324677, LOC106324695, LOC106324723, LOC106324728, LOC106324742, LOC106324745, LOC106324746, LOC106324755, LOC106324770, LOC106324773, LOC106324785, LOC106324794,
LOC106324808, LOC106324810, LOC106324811, LOC106324841, LOC106324870, LOC106324878, LOC106324882, LOC106324921, LOC106324925, LOC106324933, LOC106324939, LOC106324942, LOC106324943, LOC106324979, LOC106324990, LOC106324993, LOC106325006, LOC106325026, LOC106325027, LOC106325032, LOC106325044, LOC106325114, LOC106325121, LOC106325128, LOC106325137,
LOC106325138, LOC106325172, LOC106325179, LOC106325187, LOC106325189, LOC106325211, LOC106325229, LOC106325249, LOC106325253, LOC106325254, LOC106325265, LOC106325282, LOC106325287, LOC106325329, LOC106325332, LOC106325364, LOC106325368, LOC106325380, LOC106325408, LOC106325417, LOC106325427, LOC106325471, LOC106325474, LOC106325493, LOC106325505,
LOC106325520, LOC106325522, LOC106325544, LOC106325553, LOC106325556, LOC106325561, LOC106325572, LOC106325575, LOC106325580, LOC106325581, LOC106325582, LOC106325584, LOC106325591, LOC106325645, LOC106325651, LOC106325662, LOC106325669, LOC106325680, LOC106325684, LOC106325691, LOC106325701, LOC106325714, LOC106325726, LOC106325729, LOC106325736,
LOC106325740, LOC106325767, LOC106325768, LOC106325775, LOC106325778, LOC106325802, LOC106325805, LOC106325836, LOC106325851, LOC106325863, LOC106325884, LOC106325891, LOC106325895, LOC106325922, LOC106325936, LOC106325956, LOC106325958, LOC106325963, LOC106325969, LOC106325975, LOC106325988, LOC106325991, LOC106326004, LOC106326013, LOC106326014,
LOC106326026, LOC106326037, LOC106326049, LOC106326057, LOC106326064, LOC106326068, LOC106326087, LOC106326091, LOC106326095, LOC106326125, LOC106326148, LOC106326152, LOC106326166, LOC106326203, LOC106326205, LOC106326206, LOC106326215, LOC106326244, LOC106326301, LOC106326329, LOC106326330, LOC106326338, LOC106326343, LOC106326350, LOC106326354,
LOC106326355, LOC106326385, LOC106326393, LOC106326402, LOC106326409, LOC106326410, LOC106326424, LOC106326432, LOC106326437, LOC106326442, LOC106326451, LOC106326456, LOC106326465, LOC106326480, LOC106326492, LOC106326494, LOC106326509, LOC106326525, LOC106326532, LOC106326538, LOC106326555, LOC106326556, LOC106326558, LOC106326562, LOC106326563,
LOC106326565, LOC106326574, LOC106326587, LOC106326614, LOC106326621, LOC106326640, LOC106326650, LOC106326668, LOC106326671, LOC106326685, LOC106326709, LOC106326712, LOC106326714, LOC106326719, LOC106326722, LOC106326726, LOC106326735, LOC106326740, LOC106326748, LOC106326763, LOC106326766, LOC106326767, LOC106326768, LOC106326774, LOC106326779,
LOC106326797, LOC106326814, LOC106326815, LOC106326820, LOC106326825, LOC106326833, LOC106326836, LOC106326839, LOC106326840, LOC106326842, LOC106326873, LOC106326880, LOC106326882, LOC106326901, LOC106326932, LOC106326943, LOC106326960, LOC106326965, LOC106326969, LOC106326972, LOC106326975, LOC106326976, LOC106326984, LOC106326986, LOC106326999,
LOC106327015, LOC106327025, LOC106327028, LOC106327033, LOC106327036, LOC106327075, LOC106327077, LOC106327078, LOC106327079, LOC106327095, LOC106327105, LOC106327108, LOC106327128, LOC106327144, LOC106327163, LOC106327169, LOC106327174, LOC106327179, LOC106327185, LOC106327186, LOC106327189, LOC106327201, LOC106327205, LOC106327209, LOC106327210,
LOC106327213, LOC106327222, LOC106327232, LOC106327249, LOC106327254, LOC106327270, LOC106327291, LOC106327292, LOC106327295, LOC106327321, LOC106327323, LOC106327327, LOC106327328, LOC106327329, LOC106327330, LOC106327335, LOC106327338, LOC106327339, LOC106327341, LOC106327352, LOC106327365, LOC106327366, LOC106327368, LOC106327371, LOC106327392,
LOC106327412, LOC106327425, LOC106327450, LOC106327459, LOC106327465, LOC106327497, LOC106327512, LOC106327517, LOC106327523, LOC106327538, LOC106327554, LOC106327564, LOC106327581, LOC106327585, LOC106327587, LOC106327592, LOC106327610, LOC106327616, LOC106327626, LOC106327631, LOC106327637, LOC106327660, LOC106327669, LOC106327683, LOC106327684,
LOC106327699, LOC106327711, LOC106327714, LOC106327721, LOC106327728, LOC106327750, LOC106327759, LOC106327761, LOC106327777, LOC106327779, LOC106327797, LOC106327808, LOC106327811, LOC106327816, LOC106327820, LOC106327823, LOC106327835, LOC106327839, LOC106327864, LOC106327891, LOC106327949, LOC106327950, LOC106327951, LOC106327952, LOC106327961,
LOC106327963, LOC106327967, LOC106327991, LOC106327992, LOC106327995, LOC106328005, LOC106328008, LOC106328011, LOC106328020, LOC106328026, LOC106328027, LOC106328028, LOC106328031, LOC106328042, LOC106328044, LOC106328047, LOC106328050, LOC106328058, LOC106328063, LOC106328069, LOC106328077, LOC106328080, LOC106328104, LOC106328107, LOC106328115,
LOC106328124, LOC106328135, LOC106328136, LOC106328142, LOC106328172, LOC106328175, LOC106328178, LOC106328179, LOC106328182, LOC106328188, LOC106328191, LOC106328203, LOC106328230, LOC106328246, LOC106328256, LOC106328265, LOC106328279, LOC106328283, LOC106328286, LOC106328308, LOC106328318, LOC106328321, LOC106328339, LOC106328344, LOC106328346,
LOC106328347, LOC106328363, LOC106328367, LOC106328370, LOC106328376, LOC106328380, LOC106328390, LOC106328402, LOC106328406, LOC106328413, LOC106328416, LOC106328421, LOC106328422, LOC106328432, LOC106328433, LOC106328436, LOC106328438, LOC106328445, LOC106328449, LOC106328450, LOC106328476, LOC106328484, LOC106328492, LOC106328526, LOC106328535,
LOC106328541, LOC106328544, LOC106328547, LOC106328548, LOC106328552, LOC106328561, LOC106328588, LOC106328593, LOC106328600, LOC106328606, LOC106328624, LOC106328652, LOC106328663, LOC106328674, LOC106328678, LOC106328679, LOC106328691, LOC106328692, LOC106328693, LOC106328704, LOC106328717, LOC106328734, LOC106328755, LOC106328758, LOC106328759,
LOC106328773, LOC106328780, LOC106328781, LOC106328790, LOC106328802, LOC106328805, LOC106328811, LOC106328825, LOC106328846, LOC106328856, LOC106328861, LOC106328900, LOC106328904, LOC106328914, LOC106328927, LOC106328938, LOC106328944, LOC106328945, LOC106328960, LOC106328964, LOC106329012, LOC106329028, LOC106329032, LOC106329034, LOC106329038,
LOC106329068, LOC106329075, LOC106329080, LOC106329086, LOC106329089, LOC106329090, LOC106329097, LOC106329136, LOC106329137, LOC106329161, LOC106329190, LOC106329191, LOC106329196, LOC106329199, LOC106329204, LOC106329221, LOC106329228, LOC106329240, LOC106329248, LOC106329269, LOC106329285, LOC106329297, LOC106329306, LOC106329310, LOC106329315,
LOC106329318, LOC106329325, LOC106329329, LOC106329337, LOC106329339, LOC106329360, LOC106329365, LOC106329367, LOC106329381, LOC106329391, LOC106329407, LOC106329411, LOC106329418, LOC106329423, LOC106329427, LOC106329441, LOC106329444, LOC106329445, LOC106329469, LOC106329473, LOC106329482, LOC106329496, LOC106329516, LOC106329518, LOC106329530,
LOC106329535, LOC106329551, LOC106329556, LOC106329561, LOC106329563, LOC106329588, LOC106329596, LOC106329613, LOC106329615, LOC106329620, LOC106329628, LOC106329630, LOC106329639, LOC106329656, LOC106329657, LOC106329662, LOC106329671, LOC106329673, LOC106329677, LOC106329683, LOC106329686, LOC106329690, LOC106329691, LOC106329693, LOC106329696,
LOC106329697, LOC106329699, LOC106329714, LOC106329735, LOC106329737, LOC106329746, LOC106329752, LOC106329755, LOC106329759, LOC106329761, LOC106329776, LOC106329787, LOC106329789, LOC106329790, LOC106329791, LOC106329796, LOC106329798, LOC106329799, LOC106329803, LOC106329808, LOC106329810, LOC106329818, LOC106329826, LOC106329831, LOC106329838,
LOC106329860, LOC106329872, LOC106329883, LOC106329884, LOC106329910, LOC106329912, LOC106329913, LOC106329917, LOC106329918, LOC106329926, LOC106329936, LOC106329949, LOC106329954, LOC106329957, LOC106329967, LOC106329982, LOC106329999, LOC106330005, LOC106330007, LOC106330031, LOC106330032, LOC106330036, LOC106330046, LOC106330047, LOC106330048,
LOC106330058, LOC106330069, LOC106330074, LOC106330086, LOC106330093, LOC106330119, LOC106330120, LOC106330162, LOC106330166, LOC106330182, LOC106330185, LOC106330189, LOC106330191, LOC106330201, LOC106330203, LOC106330209, LOC106330217, LOC106330232, LOC106330238, LOC106330249, LOC106330259, LOC106330262, LOC106330270, LOC106330283, LOC106330284,
LOC106330290, LOC106330298, LOC106330307, LOC106330327, LOC106330360, LOC106330361, LOC106330371, LOC106330390, LOC106330397, LOC106330408, LOC106330428, LOC106330440, LOC106330441, LOC106330444, LOC106330447, LOC106330452, LOC106330453, LOC106330461, LOC106330462, LOC106330465, LOC106330475, LOC106330484, LOC106330542, LOC106330543, LOC106330547,
LOC106330548, LOC106330557, LOC106330559, LOC106330561, LOC106330562, LOC106330563, LOC106330565, LOC106330568, LOC106330577, LOC106330602, LOC106330607, LOC106330610, LOC106330615, LOC106330629, LOC106330630, LOC106330641, LOC106330649, LOC106330650, LOC106330676, LOC106330677, LOC106330692, LOC106330695, LOC106330698, LOC106330702, LOC106330703,
LOC106330710, LOC106330711, LOC106330712, LOC106330718, LOC106330721, LOC106330722, LOC106330727, LOC106330733, LOC106330735, LOC106330737, LOC106330742, LOC106330747, LOC106330751, LOC106330758, LOC106330759, LOC106330778, LOC106330784, LOC106330787, LOC106330789, LOC106330802, LOC106330803, LOC106330827, LOC106330840, LOC106330856, LOC106330865,
LOC106330868, LOC106330894, LOC106330896, LOC106330898, LOC106330901, LOC106330902, LOC106330903, LOC106330915, LOC106330920, LOC106330924, LOC106330932, LOC106330937, LOC106330946, LOC106330950, LOC106330954, LOC106330958, LOC106330961, LOC106330963, LOC106330973, LOC106330974, LOC106330981, LOC106330982, LOC106330984, LOC106330986, LOC106330990,
LOC106331001, LOC106331015, LOC106331029, LOC106331058, LOC106331062, LOC106331064, LOC106331069, LOC106331071, LOC106331082, LOC106331083, LOC106331085, LOC106331087, LOC106331089, LOC106331101, LOC106331121, LOC106331122, LOC106331129, LOC106331142, LOC106331149, LOC106331152, LOC106331156, LOC106331175, LOC106331177, LOC106331179, LOC106331222,
LOC106331231, LOC106331237, LOC106331241, LOC106331252, LOC106331259, LOC106331260, LOC106331264, LOC106331276, LOC106331305, LOC106331308, LOC106331323, LOC106331324, LOC106331325, LOC106331327, LOC106331331, LOC106331341, LOC106331345, LOC106331348, LOC106331358, LOC106331362, LOC106331369, LOC106331370, LOC106331388, LOC106331393, LOC106331394,
LOC106331395, LOC106331431, LOC106331437, LOC106331450, LOC106331458, LOC106331473, LOC106331487, LOC106331490, LOC106331491, LOC106331496, LOC106331500, LOC106331506, LOC106331508, LOC106331516, LOC106331525, LOC106331547, LOC106331556, LOC106331569, LOC106331579, LOC106331593, LOC106331595, LOC106331598, LOC106331620, LOC106331629, LOC106331664,
LOC106331667, LOC106331674, LOC106331680, LOC106331686, LOC106331691, LOC106331693, LOC106331700, LOC106331709, LOC106331712, LOC106331726, LOC106331737, LOC106331738, LOC106331755, LOC106331766, LOC106331769, LOC106331771, LOC106331789, LOC106331790, LOC106331791, LOC106331813, LOC106331814, LOC106331823, LOC106331835, LOC106331839, LOC106331873,
LOC106331875, LOC106331912, LOC106331927, LOC106331946, LOC106331952, LOC106331966, LOC106331970, LOC106331971, LOC106331981, LOC106331983, LOC106331985, LOC106331987, LOC106331999, LOC106332003, LOC106332004, LOC106332005, LOC106332015, LOC106332030, LOC106332031, LOC106332033, LOC106332046, LOC106332054, LOC106332056, LOC106332058, LOC106332083,
LOC106332091, LOC106332095, LOC106332115, LOC106332117, LOC106332131, LOC106332145, LOC106332146, LOC106332147, LOC106332149, LOC106332155, LOC106332168, LOC106332172, LOC106332187, LOC106332192, LOC106332200, LOC106332209, LOC106332233, LOC106332236, LOC106332250, LOC106332251, LOC106332262, LOC106332267, LOC106332279, LOC106332280, LOC106332285,
LOC106332291, LOC106332303, LOC106332305, LOC106332308, LOC106332315, LOC106332319, LOC106332328, LOC106332369, LOC106332392, LOC106332409, LOC106332419, LOC106332429, LOC106332433, LOC106332437, LOC106332467, LOC106332469, LOC106332470, LOC106332473, LOC106332487, LOC106332497, LOC106332513, LOC106332533, LOC106332560, LOC106332576, LOC106332581,
LOC106332584, LOC106332590, LOC106332593, LOC106332602, LOC106332608, LOC106332623, LOC106332632, LOC106332642, LOC106332646, LOC106332647, LOC106332700, LOC106332724, LOC106332752, LOC106332755, LOC106332767, LOC106332776, LOC106332795, LOC106332796, LOC106332806, LOC106332811, LOC106332814, LOC106332818, LOC106332820, LOC106332824, LOC106332834
